Organism: Adhaeretor mobilis. Proteins placed by automatic annotation (unreviewed entries).

Sub-pathway: pyridoxal 5'-phosphate from pyridoxine 5'-phosphate
Step 1 of 1: pyridoxal 5'-phosphate synthase (EC 1.4.3.5). Genes: pdxH (HG15A2_39920, A0A517N0J9)
  pyridoxine 5'-phosphate + O2 = pyridoxal 5'-phosphate + H2O2 [RHEA:15149]
  pyridoxamine 5'-phosphate + O2 + H2O = pyridoxal 5'-phosphate + H2O2 + NH4(+) [RHEA:15817]

Pathway: pyridoxal 5'-phosphate salvage (cofactor metabolism) in Adhaeretor mobilis.
